Organism: Arabidopsis thaliana
Source: PlantRegMap

Targets from ChIP-seq or literature (1):
FLC

Regulon: FES1 targets
Transcription factor gene: AT2G33835
